MapMan bin: Multi-process regulation > SnRK1-kinase regulatory system > SnRK1 protein kinase complex
Species: Asparagus officinalis
Database: MapMan bin assignment (PLAZA 5.0)
Identifier: 27.3.1
Parent bin: Multi-process regulation > SnRK1-kinase regulatory system
Child terms with annotated genes: Multi-process regulation > SnRK1-kinase regulatory system > SnRK1 protein kinase complex > catalytic subunit alpha (3); Multi-process regulation > SnRK1-kinase regulatory system > SnRK1 protein kinase complex > regulatory subunit beta (4); Multi-process regulation > SnRK1-kinase regulatory system > SnRK1 protein kinase complex > regulatory subunit gamma (5); Multi-process regulation > SnRK1-kinase regulatory system > SnRK1 protein kinase complex > regulatory subunit betagamma (3)

Multi-process regulation > SnRK1-kinase regulatory system > SnRK1 protein kinase complex > catalytic subunit alpha (3):
- evm.TU.AsparagusV1_01.1024.V1.1
- evm.TU.AsparagusV1_Unassigned.131.V1.1
- evm.TU.AsparagusV1_07.2320.V1.1

Multi-process regulation > SnRK1-kinase regulatory system > SnRK1 protein kinase complex > regulatory subunit beta (4):
- evm.TU.AsparagusV1_04.1759.V1.1
- evm.TU.AsparagusV1_07.1705.V1.1
- evm.TU.AsparagusV1_01.700.V1.1
- evm.TU.AsparagusV1_08.3061.V1.1

Multi-process regulation > SnRK1-kinase regulatory system > SnRK1 protein kinase complex > regulatory subunit gamma (5):
evm.TU.AsparagusV1_02.1667.V1.1 evm.TU.AsparagusV1_04.1447.V1.1 evm.TU.AsparagusV1_05.1033.V1.1 evm.TU.AsparagusV1_08.751.V1.1 evm.TU.AsparagusV1_09.1337.V1.1

Multi-process regulation > SnRK1-kinase regulatory system > SnRK1 protein kinase complex > regulatory subunit betagamma (3):
- evm.TU.AsparagusV1_08.3133.V1.1
- evm.TU.AsparagusV1_09.1518.V1.1
- evm.TU.AsparagusV1_02.2103.V1.1
